Organism: Vanilla planifolia
Source: MapMan bin assignment (PLAZA 5.0)

Genes assigned to this bin (1):
- HPP92_008203

MapMan bin: Protein translocation > peroxisome > PEX19 insertion system > membrane anchor component PEX3
Identifier: 23.4.2.2
Parent bin: Protein translocation > peroxisome > PEX19 insertion system
